L-histidine degradation into L-glutamate in Paramaledivibacter caminithermalis DSM 15212

Class: Amino-acid degradation. Proteins placed by automatic annotation (unreviewed entries).

Sub-pathway: N-formimidoyl-L-glutamate from L-histidine
Step 1 of 3: histidine ammonia-lyase (EC 4.3.1.3). Genes: hutH (SAMN02745912_02664, A0A1M6QPQ2)
  L-histidine = trans-urocanate + NH4(+) [RHEA:21232]
Step 2 of 3: urocanate hydratase (EC 4.2.1.49). Genes: SAMN02745912_03430 (A0A1M6STB0)
  4-imidazolone-5-propanoate = trans-urocanate + H2O [RHEA:13101]
Step 3 of 3: imidazolonepropionase (EC 3.5.2.7). Genes: hutI (SAMN02745912_03428, A0A1M6STE1)
  4-imidazolone-5-propanoate + H2O = N-formimidoyl-L-glutamate [RHEA:23660]

Not placed at a step:
Other members. Genes: SAMN02745912_03429 (A0A1M6STH6)
